Protein homeostasis > ubiquitin-proteasome system > 26S proteasome > 20S core particle > alpha-type components > component alpha type-1
Solanum lycopersicum, MapMan bin assignment (MapMan store resource 539)

Identifier: 19.2.5.1.1.1
Parent bin: Protein homeostasis > ubiquitin-proteasome system > 26S proteasome > 20S core particle > alpha-type components

Genes assigned to this bin (1):
- LOC101250370 (proteasome subunit alpha type-6)
